Target: Raver2
Organism: Mus musculus (translated from human by orthology)
Identifier: Q7TPD6
Protein name: Ribonucleoprotein PTB-binding 2

Regulation collected from pathway and interaction resources:
1. Atm (Serine-protein kinase ATM) acts on Raver2 [SPIKE; PMID 17525332]